AGORA2 Bacteroides cellulosilyticus ERR2221108: CoA synthesis
Organism: Bacteroides cellulosilyticus ERR2221108
10 reactions and 9 genes.

1. acyl-carrier protein synthase (ACPS1), EC 2.7.8.7
   apoprotein + CoA => acyl carrier protein + H+ + adenosine 3,5-bismonophosphate(4-)  (cytosol)

2. 3-methyl-2-oxobutanoate hydroxymethyltransferase (MOHMT), EC 2.1.2.11
   3-methyl-2-oxobutanoate + H2O + 5,10-Methylenetetrahydrofolate => 2-Dehydropantoate + 5,6,7,8-Tetrahydrofolate  (cytosol)
   Genes: ERR2221108.contigs.RAST.CDS.298

3. 2 dehydropantoate 2 reductase (DPRr), EC 1.1.1.169
   2-Dehydropantoate + H+ + NADPH <=> NADP+ + (R)-Pantoate  (cytosol)
   Genes: ERR2221108.contigs.RAST.CDS.3193 or ERR2221108.contigs.RAST.CDS.3849

4. pantothenate synthase (PANTS), EC 6.3.2.1
   beta-alanine + ATP + (R)-Pantoate => AMP + H+ + (R)-Pantothenate + Diphosphate  (cytosol)
   Genes: ERR2221108.contigs.RAST.CDS.1251

5. Pantothenate Kinase (PNTK), EC 2.7.1.33
   ATP + (R)-Pantothenate => D-4-Phosphopantothenate + ADP + H+  (cytosol)
   Genes: ERR2221108.contigs.RAST.CDS.4164 or ERR2221108.contigs.RAST.CDS.1513

6. Phosphopantothenate-Cysteine Ligase (PPNCL3), EC 6.3.2.-, 6.3.2.5
   D-4-Phosphopantothenate + ATP + L-cysteine => N-((R)-4-Phosphopantothenoyl)-L-cysteine + AMP + H+ + Diphosphate  (cytosol)
   Genes: ERR2221108.contigs.RAST.CDS.597

7. Phosphopantothenoylcysteine Decarboxylase (PPCDC), EC 4.1.1.36
   N-((R)-4-Phosphopantothenoyl)-L-cysteine + H+ => CO2 + Pantetheine 4-phosphate  (cytosol)
   Genes: ERR2221108.contigs.RAST.CDS.597 and ERR2221108.contigs.RAST.CDS.597

8. Phosphopantetheine Adenylyltransferase (Ec 2.7.7.3) (PTPAT)
   ATP + H+ + Pantetheine 4-phosphate => Dephospho-CoA + Diphosphate  (cytosol)
   Genes: ERR2221108.contigs.RAST.CDS.4722

9. Dephospho Coenzyme A Kinase (DPCOAK), EC 2.7.1.24
   ATP + Dephospho-CoA => ADP + CoA + H+  (cytosol)
   Genes: ERR2221108.contigs.RAST.CDS.5149

10. (R)-4-Phosphopantothenate:L-Cysteine Ligase Ec:6.3.2.5 (r0671)
   D-4-Phosphopantothenate + CTP + L-cysteine => N-((R)-4-Phosphopantothenoyl)-L-cysteine + CMP + H+ + Diphosphate  (cytosol)
   Genes: ERR2221108.contigs.RAST.CDS.597

Genes: ERR2221108.contigs.RAST.CDS.5149, ERR2221108.contigs.RAST.CDS.3193, ERR2221108.contigs.RAST.CDS.3849, ERR2221108.contigs.RAST.CDS.298, ERR2221108.contigs.RAST.CDS.1251, ERR2221108.contigs.RAST.CDS.4164, ERR2221108.contigs.RAST.CDS.1513, ERR2221108.contigs.RAST.CDS.597, ERR2221108.contigs.RAST.CDS.4722